# Phosphonate and phosphinate metabolism - Pseudonocardia sp. EC080619-01
KEGG pathway pecq00440
Organism: Pseudonocardia sp. EC080619-01 (Prokaryotes > Bacteria > Actinomycetota > Pseudonocardia)
Projected from a reference pathway through KEGG orthologs, so not all of it need apply to this organism.
Class: Metabolism > Metabolism of other amino acids

[Reactions]
* N-Monomethyl-2-aminoethylphosphonate => Phosphonoacetaldehyde. N-Monomethyl-2-aminoethylphosphonate + Oxygen + H2O <=> Phosphonoacetaldehyde + Methylamine + Hydrogen peroxide (R13384, EC 1.5.3.27). Catalysed by 2-(methylaminoethyl)phosphonate oxidase: AD017_00370.
* 2-Aminoethylphosphonate => Phosphonoacetaldehyde. 2-Aminoethylphosphonate + Oxygen + H2O <=> Phosphonoacetaldehyde + Ammonia + Hydrogen peroxide (R13389, EC 1.5.3.27). Catalysed by 2-(methylaminoethyl)phosphonate oxidase: AD017_00370.
